Organism: Physcomitrium patens
Source: MapMan bin assignment (MapMan store resource 542)

IscA1-IscA2 scaffold heterodimer (4):
pp3s30_920v3.1, pp3c3_34710v3.1, pp3c18_19580v3.1, pp3c12_11160v3.1

Scaffold protein (2):
pp3c10_14710v3.1 pp3c3_25460v3.1

Factor (1):
pp3c18_10900v3.1

Factor (2):
pp3c14_15790v3.1, pp3c2_10920v3.1

Chaperone (4):
pp3c1_23200v3.1 pp3c1_23220v3.1 pp3c2_12150v3.1 pp3c2_12240v3.1

Chaperone (1):
pp3c16_9340v3.1

MapMan bin: Coenzyme metabolism > iron-sulfur cluster assembly machinery > mitochondrial ISC system > transfer phase
Identifier: 7.11.2.2
Parent bin: Coenzyme metabolism > iron-sulfur cluster assembly machinery > mitochondrial ISC system
Child terms with annotated genes: Coenzyme metabolism > iron-sulfur cluster assembly machinery > mitochondrial ISC system > transfer phase > IscA1-IscA2 scaffold heterodimer (4); Coenzyme metabolism > iron-sulfur cluster assembly machinery > mitochondrial ISC system > transfer phase > scaffold protein (NFU4/5) (2); Coenzyme metabolism > iron-sulfur cluster assembly machinery > mitochondrial ISC system > transfer phase > assembly factor (INDL) (1); Coenzyme metabolism > iron-sulfur cluster assembly machinery > mitochondrial ISC system > transfer phase > assembly factor (COG0354m/IBA57.1) (2); Coenzyme metabolism > iron-sulfur cluster assembly machinery > mitochondrial ISC system > transfer phase > chaperone (HSCA) (4); Coenzyme metabolism > iron-sulfur cluster assembly machinery > mitochondrial ISC system > transfer phase > chaperone (HSCB) (1)
